# Secondary metabolism > terpenoids > methylerythritol phosphate (MEP) pathway > 1-deoxy-D-xylulose 5-phosphate reductase (DXR)

Organism: Lotus japonicus
Source: MapMan bin assignment (PLAZA 5.0)

Genes assigned to this bin (2):
- Lj3g0025861
- Lj4g0012807

Identifier: 9.1.2.3
Parent bin: Secondary metabolism > terpenoids > methylerythritol phosphate (MEP) pathway
